Glyoxylate and dicarboxylate metabolism in Enterococcus faecalis ERR2221203
Subsystem of AGORA2 Enterococcus faecalis ERR2221203, a genome-scale metabolic model of Enterococcus faecalis ERR2221203, version 2.01. It holds 3 reactions and 2 genes.

1. Phosphoglycolate Phosphatase (PGLYCP), EC 3.1.3.18
   2-phosphonatoglycolate(3-) + H2O => glycolate + phosphate  (cytosol)
   Genes: ERR2221203.contigs.RAST.CDS.139

2. tartronate semialdehyde reductase irreversible (TRSAR)
   2-Hydroxy-3-oxopropanoate + H+ + NADH => D-glycerate + NAD+  (cytosol)
   Genes: ERR2221203.contigs.RAST.CDS.236

3. tartronate semialdehyde reductase, NADP (TRSARry), EC 1.1.1.60
   2-Hydroxy-3-oxopropanoate + H+ + NADPH <=> D-glycerate + NADP+  (cytosol)
   Genes: ERR2221203.contigs.RAST.CDS.236